# Ascorbate and aldarate metabolism - Paraburkholderia phenoliruptrix
KEGG pathway bpx00053
Organism: Paraburkholderia phenoliruptrix (Prokaryotes > Bacteria > Betaproteobacteria > Paraburkholderia)
Projected from a reference pathway through KEGG orthologs, so not all of it need apply to this organism.
Class: Metabolism > Carbohydrate metabolism

## Reactions
  UDP-glucose => UDP-glucuronate. UDP-glucose + H2O + 2 NAD+ <=> UDP-glucuronate + 2 NADH + 2 H+ (R00286, EC 1.1.1.22). Catalysed by UDPglucose 6-dehydrogenase: BUPH_03200, BUPH_02174.
  L-Gulonate <=> L-Gulono-1,4-lactone. L-Gulono-1,4-lactone + H2O <=> L-Gulonate (R02933, EC 3.1.1.17). Catalysed by gluconolactonase: BUPH_04451, BUPH_01006, BUPH_00923.
  L-Galactose => L-Galactono-1,4-lactone. L-Galactose + NAD+ <=> L-Galactono-1,4-lactone + NADH + H+ (R07675, EC 1.1.1.122). Catalysed by D-threo-aldose 1-dehydrogenase: BUPH_01405.
  D-Glucuronolactone <=> D-Glucarate. D-Glucuronolactone + NAD+ + 2 H2O <=> D-Glucarate + NADH + H+ (R02957, EC 1.2.1.3). Catalysed by aldehyde dehydrogenase (NAD+): BUPH_05335, BUPH_04506, BUPH_05890, BUPH_02090, BUPH_05837, BUPH_04480, BUPH_05936, BUPH_04697, BUPH_01212, BUPH_02682, BUPH_01984, BUPH_02469.
  D-Glucarate <=> 5-Dehydro-4-deoxy-D-glucarate. D-Glucarate <=> 5-Dehydro-4-deoxy-D-glucarate + H2O (R02752, EC 4.2.1.40). Catalysed by glucarate dehydratase: BUPH_01112.
  5-Dehydro-4-deoxy-D-glucarate <=> 2,5-Dioxopentanoate. 5-Dehydro-4-deoxy-D-glucarate <=> 2,5-Dioxopentanoate + H2O + CO2 (R02279, EC 4.2.1.41). Catalysed by 5-dehydro-4-deoxyglucarate dehydratase: BUPH_01111, BUPH_06161.
  2,5-Dioxopentanoate <=> 2-Oxoglutarate. 2,5-Dioxopentanoate + NADP+ + H2O <=> 2-Oxoglutarate + NADPH + H+ (R00264, EC 1.2.1.26, 1.2.1.3). Catalysed by aldehyde dehydrogenase (NAD+): BUPH_05335, BUPH_04506, BUPH_05890, BUPH_02090, BUPH_05837, BUPH_04480, BUPH_05936, BUPH_04697, BUPH_01212, BUPH_02682, BUPH_01984, BUPH_02469; 2,5-dioxopentanoate dehydrogenase: BUPH_06164.
  5-Dehydro-4-deoxy-D-glucarate <=> 2-Hydroxy-3-oxopropanoate + Pyruvate. 5-Dehydro-4-deoxy-D-glucarate <=> Pyruvate + 2-Hydroxy-3-oxopropanoate (R02754, EC 4.1.2.20). Catalysed by 2-dehydro-3-deoxyglucarate aldolase: BUPH_03967, BUPH_06165.
  2-Hydroxy-3-oxopropanoate + Pyruvate <=> 2-Dehydro-3-deoxy-D-glucarate (R03277, EC 4.1.2.20). Catalysed by 2-dehydro-3-deoxyglucarate aldolase: BUPH_03967, BUPH_06165.
  D-Glucarate <=> 2-Dehydro-3-deoxy-D-glucarate. D-Glucarate <=> 2-Dehydro-3-deoxy-D-glucarate + H2O (R08056, EC 4.2.1.40). Catalysed by glucarate dehydratase: BUPH_01112.
  2-Dehydro-3-deoxy-L-arabinonate <=> 2,5-Dioxopentanoate. 2-Dehydro-3-deoxy-L-arabinonate <=> 2,5-Dioxopentanoate + H2O (R02278, EC 4.2.1.43). Catalysed by 2-keto-3-deoxy-L-arabinonate dehydratase: BUPH_00687.
  D-Galacturonate => D-Galactaro-1,5-lactone. D-Galacturonate + NAD+ <=> D-Galactaro-1,5-lactone + NADH + H+ (R10841, EC 1.1.1.203). Catalysed by uronate dehydrogenase: BUPH_05094, BUPH_02525, BUPH_06170, BUPH_06159.
  L-Arabinono-1,4-lactone <=> L-Arabinonate. L-Arabinono-1,4-lactone + H2O <=> L-Arabinonate (R02526, EC 3.1.1.15). Catalysed by L-arabinonolactonase: BUPH_03576.
  L-Arabinonate <=> 2-Dehydro-3-deoxy-L-arabinonate. L-Arabinonate <=> 2-Dehydro-3-deoxy-L-arabinonate + H2O (R02522, EC 4.2.1.25). Catalysed by L-arabonate dehydrase: BUPH_03905.
  D-Galactarate <=> 5-Dehydro-4-deoxy-D-glucarate. D-Galactarate <=> 5-Dehydro-4-deoxy-D-glucarate + H2O (R05608, EC 4.2.1.42). Catalysed by galactarate dehydratase: BUPH_06160.

## Compounds on the reference map, across all species
Pyruvate; 2-Oxoglutarate; UDP-glucose; Ascorbate; GDP-mannose; myo-Inositol; UDP-glucuronate; D-Glucuronate; D-Arabinose; D-Xylulose 5-phosphate; L-Arabinose; D-Galacturonate; 2,5-Dioxopentanoate; L-Arabinonate; D-Tagaturonate; UDP-D-galacturonate; 3-Dehydro-L-gulonate; D-Arabinono-1,4-lactone; 5-Dehydro-4-deoxy-D-glucarate; 2-Dehydro-3-deoxy-L-arabinonate; L-Gulonate; D-Glucarate; D-Arabinonate; D-Galactarate; L-Gulono-1,4-lactone; Monodehydroascorbate; L-Ribulose 5-phosphate; L-Arabinono-1,4-lactone; L-Galactono-1,4-lactone; 2-Hydroxy-3-oxopropanoate; Threonate; L-Galactose; GDP-L-galactose; D-Glucuronolactone; beta-D-Glucuronoside; 3-Dehydro-L-threonate; L-xylo-Hexulonolactone; L-Xylulose 5-phosphate; 2-Dehydro-3-deoxy-D-xylonate; 2-Dehydro-3-deoxy-D-glucarate; 1-Phospho-alpha-D-galacturonate; (4R,5S)-4,5,6-Trihydroxy-2,3-dioxohexanoate; D-Glucuronate 1-phosphate; L-Xylonate; L-Lyxonate; Dehydroascorbate; Dehydro-D-arabinono-1,4-lactone; 3-Dehydro-L-gulonate 6-phosphate; L-Gulose; L-Gulose 1-phosphate; GDP-L-gulose; beta-L-Galactose 1-phosphate; L-Galactonate; L-Ascorbate 6-phosphate; D-Galactaro-1,5-lactone; D-Galactaro-1,4-lactone; L-Galactono-1,5-lactone

## Related pathways
  Citrate cycle (TCA cycle); Pentose and glucuronate interconversions; Fructose and mannose metabolism; Amino sugar and nucleotide sugar metabolism; Glyoxylate and dicarboxylate metabolism
